A KEGG organism pathway
Organism: Fictibacillus enclensis (Prokaryotes > Bacteria > Bacilli > Fictibacillus)
Projected from a reference pathway through KEGG orthologs, so not all of it need apply to this organism.
Only part of this genome's gene assignments is listed here.

[Reactions]
* Glutarate + 2-Oxoglutarate => (S)-2-Hydroxyglutarate + Succinate. Glutarate + 2-Oxoglutarate + Oxygen <=> (S)-2-Hydroxyglutarate + Succinate + CO2 (R12216, EC 1.14.11.64). Catalysed by glutarate dioxygenase: glaH (QNH15_15865), glaH (QNH15_15900), glaH (QNH15_15905).
* Acetoacetyl-CoA => Acetyl-CoA. 2 Acetyl-CoA <=> CoA + Acetoacetyl-CoA (R00238, EC 2.3.1.9). Catalysed by acetyl-CoA C-acetyltransferase: QNH15_01695, QNH15_13865, QNH15_14775, QNH15_18270, QNH15_25295.
* [Dihydrolipoyllysine-residue succinyltransferase] S-glutaryldihydrolipoyllysine => Glutaryl-CoA. Glutaryl-CoA + Enzyme N6-(dihydrolipoyl)lysine <=> CoA + [Dihydrolipoyllysine-residue succinyltransferase] S-glutaryldihydrolipoyllysine (R02571, EC 2.3.1.61). Catalysed by 2-oxoglutarate dehydrogenase E2 component (dihydrolipoamide succinyltransferase): odhB (QNH15_12720).
* Enzyme N6-(dihydrolipoyl)lysine => Enzyme N6-(lipoyl)lysine. Enzyme N6-(dihydrolipoyl)lysine + NAD+ <=> Enzyme N6-(lipoyl)lysine + NADH + H+ (R07618, EC 1.8.1.4). Catalysed by dihydrolipoyl dehydrogenase: lpdA (QNH15_05260), lpdA (QNH15_10330), lpdA (QNH15_13675), lpdA (QNH15_14950).
* L-Lysine <=> (3S)-3,6-Diaminohexanoate (R00461, EC 5.4.3.2). Catalysed by lysine 2,3-aminomutase: ablA (QNH15_12300).
* Acetoacetate + Butanoyl-CoA => Acetoacetyl-CoA. Butanoyl-CoA + Acetoacetate <=> Butanoic acid + Acetoacetyl-CoA (R01365, EC 2.8.3.9). Catalysed by acetate CoA/acetoacetate CoA-transferase beta subunit: QNH15_18285.
* D-Lysine <=> 6-Amino-2-oxohexanoate. D-Lysine + 2-Oxo acid <=> 6-Amino-2-oxohexanoate + D-Amino acid (R02851, EC 2.6.1.21). Catalysed by D-alanine transaminase: dat (QNH15_12550).
* 4-Trimethylammoniobutanal => 4-Trimethylammoniobutanoate. 4-Trimethylammoniobutanal + NAD+ + H2O <=> 4-Trimethylammoniobutanoate + NADH + H+ (R03283, EC 1.2.1.3). Catalysed by aldehyde dehydrogenase (NAD+): QNH15_03740, QNH15_04900, QNH15_22700.

This pathway is Lysine degradation - Fictibacillus enclensis.
KEGG pathway fec00310
Class: Metabolism > Amino acid metabolism
